Organism: Mesorhizobium plurifarium. Proteins placed by automatic annotation (unreviewed entries).

Member: acyl phosphate:glycerol-3-phosphate acyltransferase (EC 2.3.1.275). Genes: plsY (MPL3356_160110, A0A090DG62), plsY (MPL3356_570014, A0A090ECM6)
  an acyl phosphate + sn-glycerol 3-phosphate = a 1-acyl-sn-glycero-3-phosphate + phosphate [RHEA:34075]
Member: phosphate acyltransferase (EC 2.3.1.274). Genes: plsX (MPL3356_230055, A0A090DSH6)
  a fatty acyl-[ACP] + phosphate = an acyl phosphate + holo-[ACP] [RHEA:42292]

Pathway: phospholipid metabolism (lipid metabolism) in Mesorhizobium plurifarium.
